# Amino acid metabolism > shikimate group amino acid biosynthesis > tryptophan > indole-3-glycerol phosphate synthase

Organism: Arabidopsis thaliana
Source: MapMan bin assignment (MapMan store resource 532)

Genes assigned to this bin (2):
- AT2G04400 (Aldolase-type TIM barrel family protein)
- AT5G48220 (Aldolase-type TIM barrel family protein)

Identifier: 4.5.3.4
Parent bin: Amino acid metabolism > shikimate group amino acid biosynthesis > tryptophan
